Urate degradation in Streptomyces auratus AGR0001

Class: Purine metabolism. Proteins placed by automatic annotation (unreviewed entries).

Sub-pathway: (S)-allantoin from urate
Step 1 of 3: factor independent urate hydroxylase (EC 1.7.3.3). Genes: pucL (SU9_028245, J2A2Q6)
  urate + O2 + H2O = 5-hydroxyisourate + H2O2 [RHEA:21368]
